# RNA processing > organelle machinery > RNA modification > C-to-U RNA editing > PPR-type RNA editing factor activities > RNA editing factor (MEF35)

Organism: Saccharum spontaneum
Source: MapMan bin assignment (PLAZA 5.0)

Genes assigned to this bin (2):
- Sspon.07G0023660-1B
- Sspon.07G0023660-2C

Identifier: 16.11.3.3.4.25
Parent bin: RNA processing > organelle machinery > RNA modification > C-to-U RNA editing > PPR-type RNA editing factor activities
